Hydrogen sulfide biosynthesis in Cryomorpha ignava

Class: Sulfur metabolism. Proteins placed by automatic annotation (unreviewed entries).

Sub-pathway: sulfite from sulfate
Step 2 of 3: adenylyl-sulfate kinase (EC 2.7.1.25). Genes: cysC (G3O08_00760, A0A7K3WK53)
  adenosine 5'-phosphosulfate + ATP = 3'-phosphoadenylyl sulfate + ADP + H(+) [RHEA:24152]
